# Ketogluconate Metabolism (SMP0465555)

Organism: Campylobacter gracilis RM3268
Category: Metabolite Pathway / Metabolic
Propagated by homology from SMP0002017

## Proteins
Reductase; D-3-phosphoglycerate dehydrogenase; Membrane protein; Dihydroxy-acid dehydratase; Inosine-5'-monophosphate dehydrogenase; 3-oxoacyl-[acyl-carrier-protein] reductase

## Genes in the diagram
CAMGR0001_2157, serA, CAMGR0001_1512, CAMGR0001_2483, rimO, ilvD, guaB, CAMGR0001_1840, fabG

## Compounds and other labels in the diagram
2,5-Diketo-D-gluconate; 2-Keto-3-deoxy-6-phosphogluconic acid; 2-Keto-L-gluconate; 5-Keto-D-gluconate; Adenosine diphosphate; Adenosine triphosphate; Carbon dioxide; D-Glyceraldehyde 3-phosphate; D-Ribulose 5-phosphate; gluconate 6-phosphate; Gluconic acid; Hydrogen Ion; L-Idonate; NADP; NADPH; Protein; Pyruvic acid; Water

## Description
The ketogluconate metabolism starts with the degradation of 2,5-didehydro-D-gluconate either through a NADPH dependent 2,5-diketo-D-gluconate reductase resulting in the release of a NADP and 5-dehydro-D-gluconate or through a NADPH dependent 2,5-diketo-D-gluconate reductase protein complex resulting in the release of a NADP and a 2-keto-L-gulonate. The 2-keto-L-gulonate interacts with a NADPH 2-keto-L-gulonate reductase resulting in a NADP and a L-idonate. The L-idonate interacts with a NADP L-idonate 5-dehydrogenase resulting in the release of hydrogen ion, a NADPH and a 5-dehydro-D-gluconate. The 5-dehydro-D-gluconate interacts with a NADPH driven 5-keto-D-gluconate 5-reductase resulting in the release of a NADP and a D-gluconate. The other way to produce D-gluconate is by having 2,5-Didehydro-D-gluconate interacting with a NADPH and hydrogen ion resulting in the release of a NADP and a 2-keto-D-gluconate which then interact with NADPH a 2-keto-D-gluconate reductase resulting in a NADP and a D-gluconate The D-gluconate is phosphorylated by an ATP driven D-gluconate kinase resulting in a ADP, a hydrogen ion and a D-gluconate 6-phosphate. This compound can either join the Entner-Doudoroff pathway or be metabolized by a NADP dependent 6-phosphogluconate dehydrogenase resulting in a NADPH, a carbon dioxide and a D-ribulose 5-phosphate. The Entner-doudoroff pathway is dehydrated by a phosphogluconate dehydratase resulting in a water molecule and a 2-dehydro-3-deoxy-D-gluconate 6-phosphate. This compound then interacts with a 2-keto-3-deoxygluconate 6-phosphate aldolase resulting in a D-glyceraldehyde 3-phosphate and a pyruvic acid. The d-glyceraldehyde 3-phosphate is incorporated into a glycolysis while the pyruvic acid is decarboxylated into acetyl CoA